# Amino sugar and nucleotide sugar metabolism - Vibrio chaetopteri
KEGG pathway vck00520
Organism: Vibrio chaetopteri (Prokaryotes > Bacteria > other Gammaproteobacteria > Vibrio)
Genes are placed on KEGG's reference pathway by orthology. The organism may not use every step.
Class: Metabolism > Glycan biosynthesis and metabolism

UDP-MurNAc biosynthesis, Fru-6P => UDP-MurNAc (module M00995, complete in this genome):
1. D-Fructose 6-phosphate => D-Glucosamine 6-phosphate. L-Glutamine + D-Fructose 6-phosphate <=> L-Glutamate + D-Glucosamine 6-phosphate (R00768, EC 2.6.1.16). Catalysed by glutamine---fructose-6-phosphate transaminase (isomerizing): glmS (PG915_18580).
2. D-Glucosamine 6-phosphate <=> alpha-D-Glucosamine 1-phosphate. alpha-D-Glucosamine 1-phosphate <=> D-Glucosamine 6-phosphate (R02060, EC 5.4.2.10). Catalysed by phosphoglucosamine mutase: glmM (PG915_13520).
3. alpha-D-Glucosamine 1-phosphate => N-Acetyl-alpha-D-glucosamine 1-phosphate. Acetyl-CoA + alpha-D-Glucosamine 1-phosphate <=> CoA + N-Acetyl-alpha-D-glucosamine 1-phosphate (R05332, EC 2.3.1.157). Catalysed by bifunctional UDP-N-acetylglucosamine pyrophosphorylase / glucosamine-1-phosphate N-acetyltransferase: glmU (PG915_00840).
4. N-Acetyl-alpha-D-glucosamine 1-phosphate => UDP-N-acetyl-alpha-D-glucosamine. UTP + N-Acetyl-alpha-D-glucosamine 1-phosphate <=> Diphosphate + UDP-N-acetyl-alpha-D-glucosamine (R00416, EC 2.7.7.23). Catalysed by bifunctional UDP-N-acetylglucosamine pyrophosphorylase / glucosamine-1-phosphate N-acetyltransferase: glmU.
5. UDP-N-acetyl-alpha-D-glucosamine => UDP-N-acetyl-3-(1-carboxyvinyl)-D-glucosamine. Phosphoenolpyruvate + UDP-N-acetyl-alpha-D-glucosamine <=> UDP-N-acetyl-3-(1-carboxyvinyl)-D-glucosamine + Orthophosphate (R00660, EC 2.5.1.7). Catalysed by UDP-N-acetylglucosamine 1-carboxyvinyltransferase: murA (PG915_14730).
6. UDP-N-acetyl-3-(1-carboxyvinyl)-D-glucosamine => UDP-N-acetylmuramate. UDP-N-acetylmuramate + NAD+ <=> UDP-N-acetyl-3-(1-carboxyvinyl)-D-glucosamine + NADH + H+ (R03191, EC 1.3.1.98). Catalysed by UDP-N-acetylmuramate dehydrogenase: murB (PG915_01505). Alternatively: UDP-N-acetylmuramate + NADP+ <=> UDP-N-acetyl-3-(1-carboxyvinyl)-D-glucosamine + NADPH + H+ (R03192, EC 1.3.1.98). Catalysed by UDP-N-acetylmuramate dehydrogenase: murB.

UDP-Gal biosynthesis, Gal => UDP-Gal (module M00554, complete in this genome):
1. alpha-D-Galactose => alpha-D-Galactose 1-phosphate. ATP + alpha-D-Galactose <=> ADP + alpha-D-Galactose 1-phosphate (R01092, EC 2.7.1.6). Catalysed by galactokinase: galK (PG915_19970).
2. alpha-D-Galactose 1-phosphate <=> UDP-alpha-D-galactose. UDP-glucose + alpha-D-Galactose 1-phosphate <=> D-Glucose 1-phosphate + UDP-alpha-D-galactose (R00955, EC 2.7.7.12). Catalysed by UDPglucose--hexose-1-phosphate uridylyltransferase: PG915_19965.

UDP-Glc biosynthesis, Glc => UDP-Glc (module M00549, partly present):
1. alpha-D-Glucose => alpha-D-Glucose 6-phosphate. Reaction R01786 or R02189. No gene is listed for this step.
2. alpha-D-Glucose 6-phosphate <=> D-Glucose 1-phosphate. D-Glucose 1-phosphate <=> alpha-D-Glucose 6-phosphate (R00959, EC 5.4.2.2). Catalysed by phosphoglucomutase: pgm (PG915_13200).
3. D-Glucose 1-phosphate <=> UDP-glucose. UTP + D-Glucose 1-phosphate <=> Diphosphate + UDP-glucose (R00289, EC 2.7.7.9). Catalysed by UTP--glucose-1-phosphate uridylyltransferase: galU (PG915_01990), galU (PG915_14120).

GDP-Man biosynthesis, Fru-6P => GDP-Man (module M01000, partly present):
1. D-Fructose 6-phosphate <=> D-Mannose 6-phosphate. D-Mannose 6-phosphate <=> D-Fructose 6-phosphate (R00772, EC 5.3.1.8). Catalysed by mannose-6-phosphate isomerase: manA (PG915_17945), manA (PG915_17985).
2. D-Mannose 6-phosphate <=> D-Mannose 1-phosphate (R01818, EC 5.4.2.8). Catalysed by phosphomannomutase: PG915_18795.
3. D-Mannose 1-phosphate <=> GDP-mannose. Reaction R00885. No gene is listed for this step.

Further reactions:
* 1,6-Anhydro-N-acetyl-beta-muramate => N-Acetylmuramic acid 6-phosphate. ATP + 1,6-Anhydro-N-acetyl-beta-muramate + H2O <=> ADP + N-Acetylmuramic acid 6-phosphate (R12755, EC 2.7.1.170). Catalysed by anhydro-N-acetylmuramic acid kinase: PG915_03490.
* UDP-glucose => UDP-glucuronate. UDP-glucose + H2O + 2 NAD+ <=> UDP-glucuronate + 2 NADH + 2 H+ (R00286, EC 1.1.1.22). Catalysed by UDPglucose 6-dehydrogenase: PG915_02170.
* N-Acetyl-D-glucosamine => N-Acetyl-D-glucosamine 6-phosphate. ATP + N-Acetyl-D-glucosamine <=> ADP + N-Acetyl-D-glucosamine 6-phosphate (R01201, EC 2.7.1.59). Catalysed by N-acetylglucosamine kinase: nagK (PG915_08450).
* UDP-glucose <=> UDP-alpha-D-galactose (R00291, EC 5.1.3.2). Catalysed by UDP-glucose 4-epimerase: galE (PG915_22985).
* D-Glucosamine 6-phosphate => D-Fructose 6-phosphate. D-Glucosamine 6-phosphate + H2O <=> D-Fructose 6-phosphate + Ammonia (R00765, EC 3.5.99.6). Catalysed by glucosamine-6-phosphate deaminase: nagB (PG915_18155).
* Chitin => N-Acetyl-D-glucosamine. Chitin + H2O <=> N-Acetyl-D-glucosamine + Chitin (R01206, EC 3.2.1.14). Catalysed by chitinase: PG915_03940, PG915_06245.
* N-Acetyl-D-mannosamine => N-Acetyl-D-mannosamine 6-phosphate. ATP + N-Acetyl-D-mannosamine <=> ADP + N-Acetyl-D-mannosamine 6-phosphate (R02705, EC 2.7.1.60). Catalysed by N-acylmannosamine kinase: PG915_19825.
* N-Acetyl-D-mannosamine 6-phosphate <=> N-Acetyl-D-glucosamine 6-phosphate. N-Acetyl-D-glucosamine 6-phosphate <=> N-Acetyl-D-mannosamine 6-phosphate (R02087, EC 5.1.3.9). Catalysed by N-acylglucosamine-6-phosphate 2-epimerase: PG915_19820.
* N-Acetyl-D-glucosamine 6-phosphate => D-Glucosamine 6-phosphate. N-Acetyl-D-glucosamine 6-phosphate + H2O <=> D-Glucosamine 6-phosphate + Acetate (R02059, EC 3.5.1.25). Catalysed by N-acetylglucosamine-6-phosphate deacetylase: nagA (PG915_13250), nagA (PG915_19830).
* N-Acetyl-D-glucosamine => N-Acetyl-D-glucosamine 6-phosphate. Protein N(pi)-phospho-L-histidine + N-Acetyl-D-glucosamine <=> Protein histidine + N-Acetyl-D-glucosamine 6-phosphate (R05199, EC 2.7.1.193). Catalysed by sugar PTS system EIIA component: crr (PG915_04650); N-acetylglucosamine PTS system EIICBA or EIICB component: nagE (PG915_13245), PG915_17490.
* D-Glucosamine => D-Glucosamine 6-phosphate. ATP + D-Glucosamine <=> ADP + D-Glucosamine 6-phosphate (R01961, EC 2.7.1.8). Catalysed by glucosamine kinase: PG915_14240.
* Chitin => Chitobiose. Chitin + H2O <=> Chitobiose + Chitin (R02334, EC 3.2.1.14). Catalysed by chitinase: PG915_03940, PG915_06245.
* Chitobiose => N-Acetyl-D-glucosamine. Chitobiose + H2O <=> 2 N-Acetyl-D-glucosamine (R00022, EC 3.2.1.52). Catalysed by beta-N-acetylhexosaminidase: nagZ (PG915_03495); hexosaminidase: PG915_12980, PG915_14245, PG915_18370, PG915_21025.
* Chitobiose => N-Acetyl-D-glucosamine + N-Acetyl-alpha-D-glucosamine 1-phosphate. Chitobiose + Orthophosphate <=> N-Acetyl-D-glucosamine + N-Acetyl-alpha-D-glucosamine 1-phosphate (R09942, EC 2.4.1.280). Catalysed by N,N'-diacetylchitobiose phosphorylase: PG915_14250.
* N-Acetylmuramic acid 6-phosphate <=> N-Acetyl-D-glucosamine 6-phosphate. (R)-Lactate + N-Acetyl-D-glucosamine 6-phosphate <=> N-Acetylmuramic acid 6-phosphate + H2O (R08555, EC 4.2.1.126). Catalysed by N-acetylmuramic acid 6-phosphate etherase: murQ (PG915_03485).
* N-Acetylmuramate => N-Acetylmuramic acid 6-phosphate. N-Acetylmuramate + Protein N(pi)-phospho-L-histidine <=> N-Acetylmuramic acid 6-phosphate + Protein histidine (R08559, EC 2.7.1.192). Catalysed by sugar PTS system EIIA component: crr.
* alpha-D-Glucose 6-phosphate <=> beta-D-Fructose 6-phosphate (R02740, EC 5.3.1.9). Catalysed by glucose-6-phosphate isomerase: pgi (PG915_02500); glucose-6-phosphate isomerase, archaeal: PG915_18200.
* alpha-D-Glucose 6-phosphate <=> D-Fructose 6-phosphate (R13199, EC 5.3.1.9). Catalysed by glucose-6-phosphate isomerase: pgi; glucose-6-phosphate isomerase, archaeal: PG915_18200.
* D-Glucose 1-phosphate <=> ADP-glucose. ATP + D-Glucose 1-phosphate <=> Diphosphate + ADP-glucose (R00948, EC 2.7.7.27). Catalysed by glucose-1-phosphate adenylyltransferase: glgC (PG915_06200), glgC (PG915_17720), glgC (PG915_21970).
* D-Glucose 1-phosphate => dTDP-glucose. dTTP + D-Glucose 1-phosphate <=> Diphosphate + dTDP-glucose (R02328, EC 2.7.7.24). Catalysed by glucose-1-phosphate thymidylyltransferase: rfbA (PG915_02060).
* 1,4-beta-D-Xylan => D-Xylose. D-Xylose + 1,4-beta-D-Xylan <=> 1,4-beta-D-Xylan + H2O (R01433, EC 3.2.1.37). Catalysed by xylan 1,4-beta-xylosidase: PG915_09915, PG915_09930.
* D-Mannose => D-Mannose 6-phosphate. Protein N(pi)-phospho-L-histidine + D-Mannose <=> Protein histidine + D-Mannose 6-phosphate (R02630, EC 2.7.1.191). Catalysed by mannose PTS system EIIA component: PG915_18175; mannose PTS system EIIC component: PG915_18185.
* D-Fructose => D-Fructose 6-phosphate. ATP + D-Fructose <=> ADP + D-Fructose 6-phosphate (R00760, EC 2.7.1.4). Catalysed by fructokinase: PG915_16765, PG915_20355.
* D-Glucose => alpha-D-Glucose 6-phosphate. Protein N(pi)-phospho-L-histidine + D-Glucose <=> Protein histidine + alpha-D-Glucose 6-phosphate (R02738, EC 2.7.1.199). Catalysed by sugar PTS system EIIA component: crr; glucose PTS system EIICB or EIICBA component: ptsG (PG915_11320); maltose/glucose PTS system EIICB component: PG915_00375.

Modules complete in this genome:
* UDP-Gal biosynthesis, Gal => UDP-Gal (M00554)
* UDP-GlcNAc biosynthesis, prokaryotes, Fru-6P => UDP-GlcNAc (M00909)
* UDP-MurNAc biosynthesis, Fru-6P => UDP-MurNAc (M00995)
